Glycine biosynthesis in Chryseobacterium wanjuense

Class: Amino-acid biosynthesis. Proteins placed by automatic annotation (unreviewed entries).

Sub-pathway: glycine from L-serine
Step 1 of 1: glycine hydroxymethyltransferase (EC 2.1.2.1). Genes: glyA (SAMN05421841_0294, A0A1I0MZX9)
  (6R)-5,10-methylene-5,6,7,8-tetrahydrofolate + glycine + H2O = (6S)-5,6,7,8-tetrahydrofolate + L-serine [RHEA:15481]
